A KEGG organism pathway
Organism: Sphingomonas nostoxanthinifaciens (Prokaryotes > Bacteria > Alphaproteobacteria > Sphingomonas)
Genes are placed on KEGG's reference pathway by orthology. The organism may not use every step.
Only part of this genome's gene assignments is listed here.

Reactions:
* Propenoyl-CoA <=> 3-Hydroxypropionyl-CoA. 3-Hydroxypropionyl-CoA <=> Propenoyl-CoA + H2O (R03045, EC 4.2.1.17). Catalysed by enoyl-CoA hydratase: K8P63_13275.

Name of this pathway: beta-Alanine metabolism - Sphingomonas nostoxanthinifaciens
KEGG pathway snos00410
Class: Metabolism > Metabolism of other amino acids
